Organism: Arabidopsis thaliana
Source: PlantRegMap

Targets with a motif in open or footprinted chromatin (200):
AT2G41730, AT1G51840, DBR1, AT1G14810, AT1G79910, AT1G01453, AT5G39240, AT1G77730, AT5G55150, AT5G02950, AT3G52350, ENODL7, AT3G06780, AT2G46995, TIL, AT4G11350, PHYB, AT4G39670, GLP10, MAPKKK13, AT5G54450, AT1G61880, AT1G76994, CSLB01, GMI1,
GAD5, ADH1, YUC8, ICK1, ZW9, UGT73C6, AT1G64850, BRX, AT5G53960, MIR156h, AT2G40081, AT2G38823, AT5G09770, AT5G36002, AT5G55980, CEP2, AT5G49350, AT1G17960, AT1G48953, BAG2, AT4G08740, PLL5, AT1G49900, CI51, NDA1,
CAX7, MIOX2, ATL6, AT5G04980, AT3G60340, HSP23.6-MITO, AT5G22730, TH1, WRKY23, AT5G25475, AT4G28460, AT2G32600, MOL1, AT3G46890, AT3G53980, AT5G59930, AT1G05240, LHB1B1, AT1G34050, AT4G03175, AT1G09176, AT1G18900, NAC010, CRK18, ANAC087,
AT5G40690, AT2G38790, AT4G28330, EIF4B2, AT4G12735, AT3G05193, 2-Cys Prx B, PHB5, AT3G05350, AT2G36540, LGT8, TTL4, AT3G05160, AT4G08730, AT1G26410, AT5G06970, AT1G17310, AT3G22850, COBL1, AT5G52490, AT3G02590, SKIP5, GRF8, AT2G18193, ABCB4,
AT2G22650, AT4G38552, AT2G44710, AT1G71280, PBD2, PAD2, AT3G63290, AT2G22660, ABCA3, AT4G19440, AT3G21790, AT2G32380, AT3G15040, PAE1, AT5G22040, AT1G71290, AT1G20750, AT5G02385, AT1G35330, ATSUV3, AT3G11415, AT3G01190, AT4G03180, AT3G21781, AT2G18190,
AT5G06280, RLP36, AT1G07120, AT5G35690, AT5G61510, GLX2-4, AT3G10680, Toc90, AT1G03640, AT4G22592, NAC102, AT3G25573, SIGA, AT5G38500, AT5G02220, AT4G38560, AT1G69630, AT1G05220, AT5G20310, BIGYIN, ELF4, AT4G04925, SRO2, AT5G14980, FHY1,
CRF5, NAP7, AT2G19700, AT1G03440, AT1G71370, UMAMIT20, SDR4, AT2G22360, TPI, AT2G18340, AT4G34380, ROC4, PTAC16, ABC4, AT5G18490, AT2G26450, CYP86C3, APX3, AT3G23570, AT5G13140, CYP89A2, AT1G73340, AT3G53490, AT2G43960, CPK5,
AT4G09630, PKT4, AT3G19508, AT2G30840, ERD14, AT5G38610, AT1G18060, KNAT5, AT5G06890, AT1G20760, RNR2A, GRP2B, ABCF2, HIR2, AT1G71070, OFP17, AT2G24370, AT3G27880, AT1G30680, AT1G80940, TPPG, SPPL5, AT5G24080, VPS26A, AT2G34380

Regulon: NAC057 targets
Transcription factor gene: AT3G17730
